Metabolic network rhea_DANRE of Danio rerio (Zebrafish) (Brachydanio rerio): one group of reactions.

- very-long-chain 3-oxoacyl-CoA synthase: malonyl-CoA + H(+) + (9Z,12Z)-octadecadienoyl-CoA <=> CoA + CO2 + (11Z,14Z)-3-oxoicosa-11,14-dienoyl-CoA [generic compartment 1]. Genes: elovl6
- very-long-chain 3-oxoacyl-CoA synthase: (9Z)-octadecenoyl-CoA + malonyl-CoA + H(+) <=> CoA + CO2 + 3-oxo-(11Z)-eicosenoyl-CoA [generic compartment 1]. Genes: elovl6
- N-acetylneuraminate 9-O-acetyltransferase: acetyl-CoA + N-acetylneuraminate <=> CoA + N-acetyl-7-O-acetylneuraminate [generic compartment 1]. Genes: casd1
- very-long-chain 3-oxoacyl-CoA synthase: malonyl-CoA + a very-long-chain acyl-CoA <=> CoA + CO2 + a very-long-chain 3-oxoacyl-CoA [generic compartment 1]. Genes: elovl6
- very-long-chain 3-oxoacyl-CoA synthase: (9Z,12Z,15Z)-octadecatrienoyl-CoA + malonyl-CoA + H(+) <=> CoA + CO2 + (11Z,14Z,17Z)-3-oxoeicosatrienoyl-CoA [generic compartment 1]. Genes: elovl6
- very-long-chain 3-oxoacyl-CoA synthase: dodecanoyl-CoA + malonyl-CoA + H(+) <=> 3-oxotetradecanoyl-CoA + CoA + CO2 [generic compartment 1]. Genes: elovl6
- very-long-chain 3-oxoacyl-CoA synthase: tetradecanoyl-CoA + malonyl-CoA + H(+) <=> 3-oxohexadecanoyl-CoA + CoA + CO2 [generic compartment 1]. Genes: elovl6
- diacylglycerol O-acyltransferase: (9Z)-octadecenoyl-CoA + 1,2-di-(9Z-octadecenoyl)-sn-glycerol <=> 1,2,3-tri-(9Z-octadecenoyl)-glycerol + CoA [generic compartment 1]. Genes: dgat2
- 1-acylglycerophosphocholine O-acyltransferase: (9Z)-octadecenoyl-CoA + 1-hexadecanoyl-sn-glycero-3-phosphocholine <=> CoA + 1-hexadecanoyl-2-(9Z-octadecenoyl)-sn-glycero-3-phosphocholine [generic compartment 1]. Genes: lpcat1 or lpcat2
- carnitine O-palmitoyltransferase: octadecanoyl-CoA + (R)-carnitine <=> O-octadecanoyl-(R)-carnitine + CoA [generic compartment 1]. Genes: cpt2
- plasmalogen synthase: a 1-O-(1Z-alkenyl)-2-acyl-sn-glycero-3-phosphocholine + CoA <=> a 1-O-(1Z-alkenyl)-sn-glycero-3-phosphocholine + an acyl-CoA [generic compartment 1]. Genes: lpcat1 or lpcat2
- diacylglycerol O-acyltransferase: a 1,2-diacyl-sn-glycerol + an acyl-CoA <=> CoA + a triacyl-sn-glycerol [generic compartment 1]. Genes: dgat2
- retinol O-fatty-acyltransferase: CoA + an all-trans-retinyl ester <=> all-trans-retinol + an acyl-CoA [generic compartment 1]. Genes: dgat2
- 1-acylglycerophosphocholine O-acyltransferase: a 1-acyl-sn-glycero-3-phosphocholine + an acyl-CoA <=> CoA + a 1,2-diacyl-sn-glycero-3-phosphocholine [generic compartment 1]. Genes: lpcat1 or lpcat2
- alpha-tubulin N-acetyltransferase: L-lysyl-[alpha-tubulin] + acetyl-CoA <=> N(6)-acetyl-L-lysyl-[alpha-tubulin] + CoA [generic compartment 1]. Genes: atat1
- glycerol-3-phosphate 1-O-acyltransferase: CoA + a 1-acyl-sn-glycero-3-phosphate <=> sn-glycerol 3-phosphate + an acyl-CoA [generic compartment 1]. Genes: gpat3 or agpat9l
- glycylpeptide N-tetradecanoyltransferase: N-terminal glycyl-[protein] + tetradecanoyl-CoA <=> N-tetradecanoylglycyl-[protein] + CoA [generic compartment 1]. Genes: nmt2
- lipoyl(octanoyl) transferase: octanoyl-[ACP] + L-lysyl-[protein] <=> holo-[ACP] + N(6)-octanoyl-L-lysyl-[protein] [generic compartment 1]. Genes: lipt2
- 1-acylglycerol-3-phosphate O-acyltransferase: CoA + a 1,2-diacyl-sn-glycero-3-phosphate <=> a 1-acyl-sn-glycero-3-phosphate + an acyl-CoA [generic compartment 1]. Genes: gpat3 or agpat9l or lclat1 or lpcat1 or lpcat2
- histone acetyltransferase: N(6)-acetyl-L-lysyl-[histone] + CoA <=> L-lysyl-[histone] + acetyl-CoA [generic compartment 1]. Genes: kat2a or kat2b
- 1-acylglycerol-3-phosphate O-acyltransferase: (5Z,8Z,11Z,14Z)-eicosatetraenoyl-CoA + 1-hexadecanoyl-sn-glycero-3-phospho-(1D-myo-inositol) <=> CoA + 1-hexadecanoyl-2-(5Z,8Z,11Z,14Z-eicosatetraenoyl)-sn-glycero-3-phospho-D-myo-inositol [generic compartment 1]. Genes: lclat1
- 1-acylglycerol-3-phosphate O-acyltransferase: CoA + 1-hexadecanoyl-2-(9Z,12Z-octadecadienoyl)-sn-glycero-3-phospho-(1D-myo-inositol) <=> 1-hexadecanoyl-sn-glycero-3-phospho-(1D-myo-inositol) + (9Z,12Z)-octadecadienoyl-CoA [generic compartment 1]. Genes: lclat1
- 1-acylglycerophosphocholine O-acyltransferase: 1-hexadecanoyl-2-(9Z,12Z-octadecadienoyl)-sn-glycero-3-phosphocholine + CoA <=> 1-hexadecanoyl-sn-glycero-3-phosphocholine + (9Z,12Z)-octadecadienoyl-CoA [generic compartment 1]. Genes: lpcat1
- protein S-acyltransferase: L-cysteinyl-[protein] + hexadecanoyl-CoA <=> S-hexadecanoyl-L-cysteinyl-[protein] + CoA [generic compartment 1]. Genes: zdhhc3a or zdhhc5a or zdhhc5b or zdhhc12a or zdhhc12b or zdhhc16a or zdhhc16b or zdhhc18a or zdhhc18b or zdhhc20a or zdhhc20b or zdhhc23a or zdhhc23b or zdhhc11 or zdhhc14 or zdhhc17 or zdhhc21 or dhhc22 or dhhc24 or zdhhc8b or zdhhc1 or zdhhc2 or zdhhc4 or zdhhc6 or zdhhc7 or zdhhc9 or zdhhc15a or zdhhc15b
- N(6)-L-threonylcarbamoyladenine synthase: adenosine(37) in tRNA + L-threonylcarbamoyladenylate <=> N(6)-L-threonylcarbamoyladenosine(37) in tRNA + AMP [generic compartment 1]. Genes: osgep or osgepl1
- protein acetyllysine N-acetyltransferase: N(6)-acetyl-L-lysyl-[protein] + NAD(+) + H2O <=> L-lysyl-[protein] + nicotinamide + 2''-O-acetyl-ADP-D-ribose [generic compartment 1]. Genes: sirt2
- histone acetyltransferase: N(6)-acetyl-L-lysyl-[protein] + CoA <=> L-lysyl-[protein] + acetyl-CoA [generic compartment 1]. Genes: esco2 or kat2a or kat2b or naa60
- N-terminal methionine N(alpha)-acetyltransferase NatB: N-terminal L-methionyl-L-aspartyl-[protein] + acetyl-CoA <=> N-terminal N(alpha)-acetyl-L-methionyl-L-aspartyl-[protein] + CoA [generic compartment 1]. Genes: naa20
- N-terminal methionine N(alpha)-acetyltransferase NatB: N-terminal L-methionyl-L-asparaginyl-[protein] + acetyl-CoA <=> N-terminal N(alpha)-acetyl-L-methionyl-L-asparaginyl-[protein] + CoA [generic compartment 1]. Genes: naa20
- N-terminal methionine N(alpha)-acetyltransferase NatB: N-terminal L-methionyl-L-glutamyl-[protein] + acetyl-CoA <=> N-terminal N(alpha)-acetyl-L-methionyl-L-glutamyl-[protein] + CoA [generic compartment 1]. Genes: naa20
- N-terminal methionine N(alpha)-acetyltransferase NatB: N-terminal L-methionyl-L-glutaminyl-[protein] + acetyl-CoA <=> N-terminal N(alpha)-acetyl-L-methionyl-L-glutaminyl-[protein] + CoA [generic compartment 1]. Genes: naa20
- N-terminal methionine N(alpha)-acetyltransferase NatE: N-terminal L-methionyl-L-leucyl-[protein] + acetyl-CoA <=> N-terminal N(alpha)-acetyl-L-methionyl-L-leucyl-[protein] + CoA [generic compartment 1]. Genes: naa50
- N-terminal methionine N(alpha)-acetyltransferase NatE: N-terminal L-methionyl-L-phenylalanyl-[protein] + acetyl-CoA <=> N-terminal N(alpha)-acetyl-L-methionyl-L-phenylalanyl-[protein] + CoA [generic compartment 1]. Genes: naa50
- N-terminal methionine N(alpha)-acetyltransferase NatE: N-terminal L-methionyl-L-tyrosyl-[protein] + acetyl-CoA <=> N-terminal N(alpha)-acetyl-L-methionyl-L-tyrosyl-[protein] + CoA [generic compartment 1]. Genes: naa50
- N-terminal methionine N(alpha)-acetyltransferase NatE: N-terminal L-methionyl-L-alanyl-[protein] + acetyl-CoA <=> N-terminal N(alpha)-acetyl-L-methionyl-L-alanyl-[protein] + CoA [generic compartment 1]. Genes: naa50
- N-terminal methionine N(alpha)-acetyltransferase NatE: N-terminal N(alpha)-acetyl-L-methionyl-L-seryl-[protein] + CoA <=> N-terminal L-methionyl-L-seryl-[protein] + acetyl-CoA [generic compartment 1]. Genes: naa50
- N-terminal methionine N(alpha)-acetyltransferase NatE: N-terminal L-methionyl-L-valyl-[protein] + acetyl-CoA <=> N-terminal N(alpha)-acetyl-L-methionyl-L-valyl-[protein] + CoA [generic compartment 1]. Genes: naa50
- N-terminal methionine N(alpha)-acetyltransferase NatE: N-terminal L-methionyl-L-threonyl-[protein] + acetyl-CoA <=> N-terminal N(alpha)-acetyl-L-methionyl-L-threonyl-[protein] + CoA [generic compartment 1]. Genes: naa50
- N-terminal methionine N(alpha)-acetyltransferase NatE: N-terminal L-methionyl-L-lysyl-[protein] + acetyl-CoA <=> N-terminal N(alpha)-acetyl-L-methionyl-L-lysyl-[protein] + CoA [generic compartment 1]. Genes: naa50
- N-terminal L-serine N(alpha)-acetyltransferase NatD: N-terminal L-seryl-[histone H4] + acetyl-CoA <=> N-terminal N(alpha)-acetyl-L-seryl-[histone H4] + CoA [generic compartment 1]. Genes: naa40
- N-terminal L-serine N(alpha)-acetyltransferase NatD: N-terminal L-seryl-[histone H2A] + acetyl-CoA <=> N-terminal N(alpha)-acetyl-L-seryl-[histone H2A] + CoA [generic compartment 1]. Genes: naa40
- N-terminal methionine N(alpha)-acetyltransferase NatF: N-terminal L-methionyl-[transmembrane protein] + acetyl-CoA <=> N-terminal N(alpha)-acetyl-L-methionyl-[transmembrane protein] + CoA [generic compartment 1]. Genes: naa60
- tRNA carboxymethyluridine synthase: 5-(carboxymethyl)uridine(34) in tRNA + 5'-deoxyadenosine + CoA + L-methionine <=> uridine(34) in tRNA + acetyl-CoA + S-adenosyl-L-methionine + H2O [generic compartment 1]. Genes: elp3
- diamine N-acetyltransferase: acetyl-CoA + spermidine <=> CoA + N(8)-acetylspermidine + H(+) [generic compartment 1]. Genes: kat2b
- carnitine O-palmitoyltransferase: decanoyl-CoA + (R)-carnitine <=> O-decanoyl-(R)-carnitine + CoA [generic compartment 1]. Genes: cpt2
- carnitine O-palmitoyltransferase: tetradecanoyl-CoA + (R)-carnitine <=> CoA + O-tetradecanoyl-(R)-carnitine [generic compartment 1]. Genes: cpt2
- 1-alkylglycerophosphocholine O-acetyltransferase: acetyl-CoA + a 1-O-alkyl-sn-glycero-3-phosphocholine <=> a 1-O-alkyl-2-acetyl-sn-glycero-3-phosphocholine + CoA [generic compartment 1]. Genes: lpcat1 or lpcat2
- carnitine O-palmitoyltransferase: dodecanoyl-CoA + (R)-carnitine <=> CoA + O-dodecanoyl-R-carnitine [generic compartment 1]. Genes: cpt2
- very-long-chain 3-oxoacyl-CoA synthase: 3-oxooctadecanoyl-CoA + CoA + CO2 <=> malonyl-CoA + hexadecanoyl-CoA + H(+) [generic compartment 1]. Genes: elovl6
- acetyl-CoA C-acetyltransferase: acetoacetyl-CoA + CoA <=> 2 acetyl-CoA [generic compartment 1]. Genes: acat1
- acetyl-CoA C-acetyltransferase: acetyl-CoA + propanoyl-CoA <=> 2-methyl-3-oxobutanoyl-CoA + CoA [generic compartment 1]. Genes: acat1
- 5-aminolevulinate synthase: succinyl-CoA + H(+) + glycine <=> CoA + CO2 + 5-aminolevulinate [generic compartment 1]. Genes: alas2
- carnitine O-palmitoyltransferase: (R)-carnitine + hexadecanoyl-CoA <=> CoA + O-hexadecanoyl-(R)-carnitine [generic compartment 1]. Genes: cpt2
- octanoyl-CoA + (R)-carnitine <=> CoA + O-octanoyl-(R)-carnitine [generic compartment 1]. Genes: cpt2
- choline O-acetyltransferase: acetyl-CoA + choline <=> CoA + acetylcholine [generic compartment 1]. Genes: chata
- citrate (Si)-synthase: acetyl-CoA + oxaloacetate + H2O <=> citrate + CoA + H(+) [generic compartment 1]. Genes: cs
- 1-acylglycerophosphocholine O-acyltransferase: hexadecanoyl-CoA + 1-hexadecanoyl-sn-glycero-3-phosphocholine <=> CoA + 1,2-dihexadecanoyl-sn-glycero-3-phosphocholine [generic compartment 1]. Genes: lpcat1
- retinol O-fatty-acyltransferase: hexadecanoyl-CoA + all-trans-retinol <=> all-trans-retinyl hexadecanoate + CoA [generic compartment 1]. Genes: dgat2
- glycerol-3-phosphate 1-O-acyltransferase: (9Z)-octadecenoyl-CoA + sn-glycerol 3-phosphate <=> CoA + 1-(9Z-octadecenoyl)-sn-glycero-3-phosphate [generic compartment 1]. Genes: gpat3
- aspartate N-acetyltransferase: acetyl-CoA + L-aspartate <=> CoA + N-acetyl-L-aspartate + H(+) [generic compartment 1]. Genes: aspnat
- glycerol-3-phosphate 1-O-acyltransferase: hexadecanoyl-CoA + sn-glycerol 3-phosphate <=> CoA + 1-hexadecanoyl-sn-glycero-3-phosphate [generic compartment 1]. Genes: gpat3
- amino-acid N-acetyltransferase: acetyl-CoA + L-glutamate <=> CoA + N-acetyl-L-glutamate + H(+) [generic compartment 1]. Genes: nags

Group: Transferases: acyltransferases (EC 2.3)
